Target: A0A8I5ZQJ0
Organism: Rattus norvegicus (translated from human by orthology)
Evidence: text mining, prediction, high-throughput screens or automatic expansion of pathway diagrams; not curated as such by hand
Identifier: A0A8I5ZQJ0

Text-mined or predicted regulation:
Transcription factors without a cited paper, each regulates transcription of A0A8I5ZQJ0: A0A8I5ZMQ8, Egr1, Ets1, Runx1, Tal1 [PAZAR, DoRothEA confidence D]